Organism: Arabidopsis thaliana
Source: MapMan bin assignment (MapMan store resource 532)

Subgroup 1 (7):
HSP70, HSP70T-2, Hsp70-2, HSC70-1, ERD2, AT3G09440, Hsp70b

Subgroup 2 (15):
- AT1G10350 (DNAJ heat shock family protein)
- AT1G21080 (DNAJ heat shock N-terminal domain-containing protein)
- AT1G59725 (DNAJ heat shock family protein)
- AT1G76700 (DNAJ heat shock N-terminal domain-containing protein)
- AT1G77020 (DNAJ heat shock N-terminal domain-containing protein)
- AT2G20560 (DNAJ heat shock family protein)
- AT2G21510 (DNAJ heat shock N-terminal domain-containing protein)
- AT3G08910 (DNAJ heat shock family protein)
- AT3G47940 (DNAJ heat shock family protein)
- AT4G28480 (DNAJ heat shock family protein)
- AT4G39150 (DNAJ heat shock N-terminal domain-containing protein)
- AT5G01390 (DNAJ heat shock family protein)
- AT5G25530 (DNAJ heat shock family protein)
- J2 (DNAJ homologue 2)
- J3 (DNAJ homologue 3)

Nucleotide exchange factor (3):
- Fes1A (Fes1A)
- Fes1B (Fes1B)
- Fes1C (Fes1C)

Nucleotide exchange factor (4):
BAG1, BAG2, BAG3, BAG4

MapMan bin: Protein homeostasis > protein quality control > cytosolic  Hsp70 chaperone system
Identifier: 19.1.5
Parent bin: Protein homeostasis > protein quality control
Child terms with annotated genes: Protein homeostasis > protein quality control > cytosolic  Hsp70 chaperone system > chaperone (Hsp70) (7); Protein homeostasis > protein quality control > cytosolic  Hsp70 chaperone system > co-chaperone (Hsp40) (15); Protein homeostasis > protein quality control > cytosolic  Hsp70 chaperone system > nucleotide exchange factor (FES1) (3); Protein homeostasis > protein quality control > cytosolic  Hsp70 chaperone system > nucleotide exchange factor (BAG) (4)
